EMBL GEMs Pseudoxanthomonas dokdonensis DSM 21858: Amino acids and related molecules
Organism: Pseudoxanthomonas dokdonensis DSM 21858
5 reactions and 2 genes.
The model file names no subsystems; reactions are grouped by the subsystem or pathway that their identifiers have in BiGG, VMH, KEGG or MetaCyc, so a group may be only a fragment of its pathway.

reaction | equation | compartment | EC | gene rule | PMID
Arginase | L-Arginine + H2O → Urea + L Ornithine | cytosol | 3.5.3.1 | WP_057658256.1 | -
Ornithine transacetylase | N2-Acetyl-L-ornithine + L-Glutamate ⇌ N-Acetyl-L-glutamate + L Ornithine | cytosol | 2.3.1.35 | - | -
Dihydroxy acid dehydratase  2 3 dihydroxy 3 methylpentanoate | (R)-2,3-Dihydroxy-3-methylpentanoate → H2O + R 2 Oxo 3 methylpentanoate | cytosol | - | - | -
Isoleucine dehydrogenase | H2O + L-Isoleucine + NAD+ ⇌ H+ + NADH + Ammonium + R 2 Oxo 3 methylpentanoate | cytosol | 1.4.1.20, 1.4.1.9 | WP_057657306.1 | -
Methylmalonate semialdehyde dehydrogenase  acylating | CoA + NAD+ + S Methylmalonate semialdehyde → CO2 + NADH + Propanoyl-CoA | cytosol | - | - | -